Organism: Vanilla planifolia
Source: MapMan bin assignment (PLAZA 5.0)

Genes assigned to this bin (1):
- HPP92_017258

MapMan bin: Lipid metabolism > galactolipid and sulfolipid biosynthesis > galactolipid galactosyltransferase (SFR2)
Identifier: 5.3.4
Parent bin: Lipid metabolism > galactolipid and sulfolipid biosynthesis
